# Oxidative phosphorylation - Petrocella atlantisensis
KEGG pathway cbar00190
Organism: Petrocella atlantisensis (Prokaryotes > Bacteria > Clostridia > Petrocella)
Projected from a reference pathway through KEGG orthologs, so not all of it need apply to this organism.
Class: Metabolism > Energy metabolism

[Reactions]
Ubiquinone + NADH + H+ => Ubiquinol + NAD+. Ubiquinone + NADH + H+ + 4 H+ <=> Ubiquinol + NAD+ + 4 H+ (R11945, EC 7.1.1.2). Catalysed by NADH-quinone oxidoreductase subunit F: PATL70BA_2847.

[Other genes on the map]
PATL70BA_3095: 6-phosphogluconate dehydrogenase [K03885; EC 1.6.5.9]
atpA (PATL70BA_1996): ATP synthase (subunit alpha, component F1) [K02111; EC 7.1.2.2, 7.2.2.1]
atpD (PATL70BA_1998): ATP synthase (subunit beta, component F1) [K02112; EC 7.1.2.2, 7.2.2.1]
atpG (PATL70BA_1997): ATP synthase (subunit gamma, component F1) [K02115]
atpH (PATL70BA_1995): ATP synthase subunit delta [K02113]
atpC (PATL70BA_1999): ATP synthase epsilon chain [K02114]
atpB (PATL70BA_1991): ATP synthase subunit a [K02108]
atpF (PATL70BA_1994): ATP synthase subunit b [K02109]
atpE (PATL70BA_1992): ATP synthase subunit c [K02110]
atpE (PATL70BA_1993): ATP synthase subunit c [K02110]
atpA (PATL70BA_0896): V-type ATP synthase alpha chain 2 [K02117; EC 7.1.2.2, 7.2.2.1]
atpB (PATL70BA_0895): V-type ATP synthase beta chain [K02118]
PATL70BA_0901: conserved protein of unknown function [K02119]
atpD (PATL70BA_0894): V-type ATP synthase subunit D [K02120]
PATL70BA_0897: conserved protein of unknown function [K02121]
PATL70BA_0898: ATP synthase subunit F [K02122]
PATL70BA_0900: V-type ATP synthase subunit I (fragment) [K02123]
PATL70BA_0899: ATPase [K02124]
PATL70BA_3110: Manganese-dependent inorganic pyrophosphatase [K15986; EC 3.6.1.1]
PATL70BA_2804: conserved protein of unknown function [K06019; EC 3.6.1.1]
ppk (PATL70BA_1041): Polyphosphate kinase [K00937; EC 2.7.4.1]
PATL70BA_0926: Polyphosphate:ADP phosphotransferase [K22468; EC 2.7.4.34]

[Compounds on the reference map, across all species]
H2O; ATP; NAD+; NADH; Oxygen; ADP; Orthophosphate; Diphosphate; Succinate; H+; Fumarate; Triphosphate

[Modules complete in this genome]
F-type ATPase, prokaryotes and chloroplasts (M00157)
